Organism: Flavobacterium commune. Proteins placed by automatic annotation (unreviewed entries).

Member: UDP-3-O-(3-hydroxymyristoyl)glucosamine N-acyltransferase (EC 2.3.1.191). Genes: lpxD (BIW12_15170, A0A1D9PDT6), lpxD (BIW12_14450, A0A1D9PEM2)
  a UDP-3-O-[(3R)-3-hydroxyacyl]-alpha-D-glucosamine + a (3R)-hydroxyacyl-[ACP] = a UDP-2-N,3-O-bis[(3R)-3-hydroxyacyl]-alpha-D-glucosamine + holo-[ACP] + H(+) [RHEA:53836]

Pathway: LPS lipid A biosynthesis (bacterial outer membrane biogenesis) in Flavobacterium commune.
